Organism: Pimelobacter simplex VKM Ac-2033D, genome GCF_000785495.1 (Actinomycetota); 6 of 12 orthologous groups of one pathway present.

- CpaB, Flp/Tad pilus assembly protein CpaB/RcpC (COG3745): KR76_RS05035 (WP_052138256.1, 214 aa), KR76_RS11070 (WP_141267236.1, 239 aa)
- CpaE, Flp/Tad pilus assembly ATPase CpaE/TadZ, contains N-terminal REC/TadZ_N domain (COG4963): KR76_RS01605 (WP_075018682.1, 369 aa), KR76_RS11065 (WP_082003633.1, 395 aa)
- CpaF, Flp/Tad pilus assembly ATPase CpaF/TadA (COG4962): KR76_RS01610 (WP_082003503.1, 403 aa), KR76_RS07770 (WP_082003582.1, 252 aa), KR76_RS07850 (WP_235319198.1, 194 aa), KR76_RS11060 (WP_038678272.1, 525 aa)
- Flp, Flp/Tad pilus pilin protein Flp (COG3847): KR76_RS11035 (WP_038678268.1, 64 aa), KR76_RS28110 (WP_082003632.1, 56 aa)
- TadB, Flp/Tad pilus assembly platform protein TadB (COG4965): KR76_RS01615 (WP_038676150.1, 295 aa), KR76_RS01620 (WP_052138119.1, 256 aa), KR76_RS07855 (WP_038677575.1, 273 aa), KR76_RS07860 (WP_038677577.1, 302 aa), KR76_RS28120 (WP_052138482.1, 644 aa)
- TadC, Flp/Tad pilus assembly platform protein TadC (COG2064): KR76_RS11050 (WP_038684142.1, 306 aa)
Not found in this genome: CpaA (COG4960), CpaC (COG4964), RcpB (COG6008), TadD (COG5010), TadE (COG4961), TadF (COG6007)

Pathway or system: Flp/Tad pili.
